Path2Models BMID000000141315: Reactions with no subsystem
Organism: Trichomonas vaginalis G3
7 reactions and 3 genes.

1. 2-oxoglutarate:[dihydrolipoyllysine-residue succinyltransferase]-lipoyllysine 2-oxidoreductase (decarboxylating, acceptor-succinylating) (MNXR48458_i), EC 1.2.4.2
   2 H(+) + 2-oxoglutarate + Enzyme N6-(lipoyl)lysine <=> CO(2) + [Dihydrolipoyllysine-residue succinyltransferase] S-succinyldihydrolipoyllysine  (intracellular)
   Genes: TVAG_272760

2. pyruvate:NAD+ 2-oxidoreductase (CoA-acetylating) (MNXR4132_i), EC 1.2.1.-, 1.2.1.51, 1.2.4.1, 1.8.1.4, 2.3.1.12
   CoA + pyruvate + NAD(+) <=> NADH(2-) + CO(2) + acetyl-CoA(4-)  (intracellular)
   Genes: TVAG_272760

3. 2-Oxoglutarate dehydrogenase complex (MNXR595_i), EC 1.2.1.52, 1.2.4.2, 1.8.1.4, 2.3.1.61
   CoA + 2-oxoglutarate + NAD(+) <=> NADH(2-) + CO(2) + succinyl-CoA(5-)  (intracellular)
   Genes: TVAG_272760

4. Lactaldehyde:NAD+ 1-oxidoreductase (MNXR15070_i), EC 1.1.1.21
   H(+) + NADH(2-) + methylglyoxal <=> lactaldehyde + NAD(+)  (intracellular)
   Genes: TVAG_007830

5. Propane-1,2-diol:NAD+ 1-oxidoreductase (MNXR15079_i), EC 1.1.1.21
   H(+) + lactaldehyde + NADPH <=> propane-1,2-diol + NADP(+)  (intracellular)
   Genes: TVAG_007830

6. 2-Propyn-1-al:NAD+ oxidoreductase (MNXR15207_i), EC 1.2.1.3
   H2O + prop-2-ynal + NAD(+) <=> 2 H(+) + NADH(2-) + propynoate  (intracellular)
   Genes: TVAG_346790

7. BIOMASS_REACTION
   glycine + L-tyrosine zwitterion + L-aspartate(1-) + L-lysinium(1+) + L-threonine zwitterion + L-isoleucine zwitterion + L-leucine zwitterion + L-valine zwitterion + L-argininium(1+) + L-asparagine zwitterion + glutamate(1-) + L-glutamine zwitterion + L-proline + L-histidine zwitterion + L-alanine zwitterion + L-serine + L-cysteine zwitterion + L-methionine zwitterion + L-phenylalanine + L-tryptophan zwitterion + AMP + GMP(3-) + CMP + UMP(2-) + dAMP + dGMP(2-) + dCMP(2-) + dTMP + glycogen + ATP => ADP + phosphate + biomass  (biomass)